One subsystem of EMBL GEMs Nakamurella lactea DSM 19367, a genome-scale metabolic model of Nakamurella lactea DSM 19367: 4 reactions and 1 gene.
The model file names no subsystems; reactions are grouped by the subsystem or pathway that their identifiers have in BiGG, VMH, KEGG or MetaCyc, so a group may be only a fragment of its pathway.

reaction | equation | compartment | EC | gene rule | PMID
Ketogluconate transport via diffusion  extracellular to periplasm | 2-Dehydro-D-gluconate [extracellular space] <=> 2-Dehydro-D-gluconate [periplasm] | several | - | - | -
4-hydroxyphenylacetate transport via diffusion (extracellular to periplasm) | 4-Hydroxyphenylacetate [extracellular space] <=> 4-Hydroxyphenylacetate [periplasm] | several | - | WP_029136626.1 | -
Isobutyrate transport via diffusion (extracellular to periplasm) | Isobutyrate [extracellular space] <=> Isobutyrate [periplasm] | several | - | - | -
Protoheme transport irreversible out via diffusion (periplasm to extracellular) | Protoheme [periplasm] => Protoheme [extracellular space] | several | - | - | -

Subsystem: Transport, Outer Membrane